Organism: Liquorilactobacillus uvarum DSM 19971. Proteins placed by automatic annotation (unreviewed entries).

Sub-pathway: L-tryptophan from chorismate
Step 2 of 5: anthranilate phosphoribosyltransferase (EC 2.4.2.18). Genes: trpD (FD20_GL002551, A0A0R1PYY1)
  N-(5-phospho-beta-D-ribosyl)anthranilate + diphosphate = 5-phospho-alpha-D-ribose 1-diphosphate + anthranilate [RHEA:11768]
Step 3 of 5: phosphoribosylanthranilate isomerase (EC 5.3.1.24). Genes: trpF (FD20_GL002549, A0A0R1PYW8)
  N-(5-phospho-beta-D-ribosyl)anthranilate = 1-(2-carboxyphenylamino)-1-deoxy-D-ribulose 5-phosphate [RHEA:21540]
Step 4 of 5: indole-3-glycerol-phosphate synthase (EC 4.1.1.48). Genes: trpC (FD20_GL002550, A0A0R1PZM1)
  1-(2-carboxyphenylamino)-1-deoxy-D-ribulose 5-phosphate + H(+) = (1S,2R)-1-C-(indol-3-yl)glycerol 3-phosphate + CO2 + H2O [RHEA:23476]
Step 5 of 5: tryptophan synthase (EC 4.2.1.20). Genes: trpB (FD20_GL002548, A0A0R1PZN3), trpB (FD20_GL002443, A0A0R1PZP9), trpA (FD20_GL002547, A0A0R1Q8V4)
  (1S,2R)-1-C-(indol-3-yl)glycerol 3-phosphate + L-serine = D-glyceraldehyde 3-phosphate + L-tryptophan + H2O [RHEA:10532]

Pathway: L-tryptophan biosynthesis (amino-acid biosynthesis) in Liquorilactobacillus uvarum DSM 19971.
